(S)-3-hydroxy-3-methylglutaryl-CoA degradation in Cuculus canorus

Class: Metabolic intermediate metabolism. Proteins placed by automatic annotation (unreviewed entries).

Sub-pathway: acetoacetate from (S)-3-hydroxy-3-methylglutaryl-CoA
Step 1 of 1: hydroxymethylglutaryl-CoA lyase (EC 4.1.3.4). Genes: N303_12643 (A0A091G4M9), N303_04761 (A0A091GFT7)
  (3S)-3-hydroxy-3-methylglutaryl-CoA = acetoacetate + acetyl-CoA [RHEA:24404]
